(S)-3-hydroxy-3-methylglutaryl-CoA degradation in Burkholderia vietnamiensis G4

Class: Metabolic intermediate metabolism. Proteins placed by automatic annotation (unreviewed entries).

Sub-pathway: acetoacetate from (S)-3-hydroxy-3-methylglutaryl-CoA
Step 1 of 1: hydroxymethylglutaryl-CoA lyase (EC 4.1.3.4). Genes: Bcep1808_3048 (A4JID6)
  (3S)-3-hydroxy-3-methylglutaryl-CoA = acetoacetate + acetyl-CoA [RHEA:24404]
